Pathway: Acarbose and validamycin biosynthesis - Porphyromonas crevioricanis
KEGG pathway pcre00525
Organism: Porphyromonas crevioricanis (Prokaryotes > Bacteria > Bacteroidota > Porphyromonas)
Derived from the reference map by orthology, which does not show that the pathway is active here.
Class: Metabolism > Biosynthesis of other secondary metabolites

## Reactions
D-Glucose 1-phosphate => dTDP-glucose. dTTP + D-Glucose 1-phosphate <=> Diphosphate + dTDP-glucose (R02328, EC 2.7.7.24). Catalysed by glucose-1-phosphate thymidylyltransferase: rmlA2 (NCTC12858_00850).
dTDP-glucose => dTDP-4-oxo-6-deoxy-D-glucose. dTDP-glucose <=> dTDP-4-oxo-6-deoxy-D-glucose + H2O (R06513, EC 4.2.1.46). Catalysed by dTDP-glucose 4,6-dehydratase: rffG (NCTC12858_00912).

## Compounds on the reference map, across all species
D-Glucose 1-phosphate; dTDP-glucose; dTDP-4-amino-4,6-dideoxy-D-glucose; Acarbose; dTDP-4-oxo-6-deoxy-D-glucose; Validamycin A; 2-epi-5-epi-Valiolone; 2-epi-5-epi-Valiolone 7-phosphate; 5-epi-Valiolone 7-phosphate; 5-epi-Valiolone; 2-Keto-5-epi-valiolone; Valienone; Valienone 7-phosphate; Salbostatin; Cetoniacytone A; Validoxylamine A; alpha-D-Sedoheptulopyranose 7-phosphate; Acarbose 7IV-phosphate; 5-epi-Valiolol 7-phosphate; 1-epi-Valienol 7-phosphate; 1,7-Diphospho-1-epi-valienol; NDP-1-epi-valienol 7-phosphate; dTDP-acarviose-7-phosphate; 1-epi-Valienol 1-phosphate; NDP-1-epi-valienol; Salbostatin 6'-phosphate; Validamine 7-phosphate; Validone 7-phosphate; Validoxylamine A 7'-phosphate; 2-Amino-5-epi-valiolone; 2-Aminovalienone; Cetoniacytone B; Validamycin B; Valienol 1-phosphate; GDP-valienol; Valienol 7-phosphate

## Related pathways
Pentose phosphate pathway; Amino sugar and nucleotide sugar metabolism
